One subsystem of EMBL GEMs Henriciella litoralis DSM 22014, a genome-scale metabolic model of Henriciella litoralis DSM 22014: 79 reactions and 38 genes.
The model file names no subsystems; reactions are grouped by the subsystem or pathway that their identifiers have in BiGG, VMH, KEGG or MetaCyc, so a group may be only a fragment of its pathway.

1. Adenylate kinase, EC 2.7.4.3
   AMP + ATP ⇌ 2 ADP  (cytosol)
   Genes: WP_084418373.1

2. Adentylate kinase (GTP), EC 2.7.4.4
   AMP + GTP ⇌ ADP + GDP  (cytosol)
   Genes: WP_084418373.1

3. Adenylate cyclase, EC 4.6.1.1
   ATP → CAMP + Diphosphate  (cytosol)

4. 3',5'-cyclic-nucleotide phosphodiesterase, EC 3.1.4.53
   CAMP + H2O → AMP + H+  (cytosol)
   Genes: WP_084419056.1 or WP_084421343.1

5. AMP nucleosidase, EC 3.2.2.4
   AMP + H2O → Adenine + Alpha-D-Ribose 5-phosphate  (cytosol)
   Genes: WP_084420973.1

6. Adenine deaminase, EC 3.5.4.2
   Adenine + H+ + H2O → Hypoxanthine + Ammonium  (cytosol)
   Genes: WP_084421076.1

7. Hypoxanthine dehydrogenase, EC 1.17.1.4
   H2O + Hypoxanthine + NAD+ → H+ + NADH + Xanthine  (cytosol)
   Genes: WP_084421298.1 or WP_084421322.1

8. Xanthine dehydrogenase, EC 1.17.1.4
   H2O + NAD+ + Xanthine → H+ + NADH + Urate  (cytosol)
   Genes: WP_084421298.1 or WP_084421322.1

9. Hypoxanthine phosphoribosyltransferase (Hypoxanthine), EC 2.4.2.8
   Hypoxanthine + 5-Phospho-alpha-D-ribose 1-diphosphate → IMP + Diphosphate  (cytosol)
   Genes: WP_084420711.1

10. 5'-nucleotidase (IMP), EC 3.1.3.5
   H2O + IMP → Inosine + Phosphate  (cytosol)
   Genes: WP_084421888.1

11. Inosine hydrolase, EC 3.2.2.8
   H2O + Inosine → Hypoxanthine + D-Ribose  (cytosol)
   Genes: WP_084419847.1

12. Purine-nucleoside phosphorylase (Deoxyinosine), EC 2.4.2.4
   Deoxyinosine + Phosphate ⇌ 2-Deoxy-D-ribose 1-phosphate + Hypoxanthine  (cytosol)

13. Purine-nucleoside phosphorylase (Deoxyguanosine), EC 2.4.2.4
   Deoxyguanosine + Phosphate ⇌ 2-Deoxy-D-ribose 1-phosphate + Guanine  (cytosol)

14. Guanine phosphoribosyltransferase, EC 2.4.2.8
   Guanine + 5-Phospho-alpha-D-ribose 1-diphosphate → GMP + Diphosphate  (cytosol)
   Genes: WP_084420711.1

15. Guanylate kinase (GMP:ATP), EC 2.7.4.8
   ATP + GMP ⇌ ADP + GDP  (cytosol)
   Genes: WP_084418538.1

16. 5'-nucleotidase (GMP), EC 3.1.3.5
   GMP + H2O → Guanosine + Phosphate  (cytosol)
   Genes: WP_084421888.1

17. Adenine phosphoribosyltransferase, EC 2.4.2.8
   Adenine + 5-Phospho-alpha-D-ribose 1-diphosphate → AMP + Diphosphate  (cytosol)
   Genes: WP_084418062.1

18. ATP amine hydrolysis (spontaneous), EC 3.5.4.18
   ATP + H+ + H2O → ITP + Ammonium  (cytosol)
   Genes: none (spontaneous)

19. Adentylate kinase (ITP)
   AMP + ITP ⇌ ADP + IDP  (cytosol)
   Genes: WP_084418373.1

20. Nucleoside triphosphate pyrophosphorylase (itp), EC 3.6.1.8
   H2O + ITP → H+ + IMP + Diphosphate  (cytosol)
   Genes: WP_084420026.1

21. Cytidylate kinase (CMP), EC 2.7.4.25
   ATP + CMP ⇌ ADP + CDP  (cytosol)
   Genes: WP_084418826.1 or WP_084420986.1

22. Nucleoside-diphosphate kinase (ATP:CDP), EC 2.7.4.6
   ATP + CDP ⇌ ADP + CTP  (cytosol)
   Genes: WP_084418373.1 or WP_084418576.1

23. Nucleoside triphosphate pyrophosphorylase (ctp), EC 3.6.1.8
   CTP + H2O → CMP + H+ + Diphosphate  (cytosol)
   Genes: WP_084419133.1 or WP_084420671.1

24. Ribonucleoside-diphosphate reductase (CDP), EC 1.17.4.1
   CDP + Reduced thioredoxin → DCDP + H2O + Oxidized thioredoxin  (cytosol)
   Genes: WP_084420834.1

25. Cytidylate kinase (dCMP), EC 2.7.4.25
   ATP + DCMP ⇌ ADP + DCDP  (cytosol)
   Genes: WP_084418826.1 or WP_084420986.1

26. Nucleoside-diphosphate kinase (ATP:dCDP), EC 2.7.4.6
   ATP + DCDP ⇌ ADP + DCTP  (cytosol)
   Genes: WP_084418373.1 or WP_084418576.1

27. DCTP deaminase, EC 3.5.4.13
   DCTP + H+ + H2O → DUTP + Ammonium  (cytosol)
   Genes: WP_084421078.1

28. DUTP diphosphatase, EC 3.6.1.23
   DUTP + H2O → DUMP + H+ + Diphosphate  (cytosol)
   Genes: WP_084420392.1

29. 5'-nucleotidase (dUMP), EC 3.1.3.89
   DUMP + H2O → Deoxyuridine + Phosphate  (cytosol)
   Genes: WP_084421888.1

30. Deoxyuridine kinase (ATP:Deoxyuridine), EC 2.7.1.21
   ATP + Deoxyuridine → ADP + DUMP + H+  (cytosol)
   Genes: WP_084419633.1

31. Thymidylate synthase, EC 2.1.1.45
   DUMP + 5,10-Methylenetetrahydrofolate → 7,8-Dihydrofolate + DTMP  (cytosol)
   Genes: WP_084418232.1

32. DTMP kinase, EC 2.7.4.9
   ATP + DTMP ⇌ ADP + DTDP  (cytosol)
   Genes: WP_084419127.1

33. Nucleoside-diphosphate kinase (ATP:dTDP), EC 2.7.4.6
   ATP + DTDP ⇌ ADP + DTTP  (cytosol)
   Genes: WP_084418373.1 or WP_084418576.1

34. Nucleoside triphosphate pyrophosphorylase (dttp), EC 3.6.1.19
   DTTP + H2O → DTMP + H+ + Diphosphate  (cytosol)
   Genes: WP_084419133.1

35. 5'-nucleotidase (dTMP), EC 3.1.3.89
   DTMP + H2O → Phosphate + Thymidine  (cytosol)
   Genes: WP_084421888.1

36. Thymidine kinase (ATP:thymidine), EC 2.7.1.21
   ATP + Thymidine → ADP + DTMP + H+  (cytosol)
   Genes: WP_084419633.1

37. Nucleoside-diphosphate kinase (ATP:dUDP), EC 2.7.4.6
   ATP + DUDP ⇌ ADP + DUTP  (cytosol)
   Genes: WP_084418373.1 or WP_084418576.1

38. Nucleoside triphosphate pyrophosphorylase (dctp), EC 3.6.1.65
   DCTP + H2O → DCMP + H+ + Diphosphate  (cytosol)
   Genes: WP_084419133.1 or WP_084420671.1

39. 5'-nucleotidase (dCMP), EC 3.1.3.89
   DCMP + H2O → Deoxycytidine + Phosphate  (cytosol)
   Genes: WP_084421888.1

40. Deoxycytidine deaminase, EC 3.5.4.5
   Deoxycytidine + H+ + H2O → Deoxyuridine + Ammonium  (cytosol)
   Genes: WP_084418352.1

41. Diguanylate cyclase
   2 GTP → 2 Diphosphate + Cyclic diguanosine monophosphate  (cytosol)
   Genes: WP_084417982.1 or WP_084418240.1 or WP_084418565.1 or WP_084419056.1 or WP_084420086.1 or WP_084420345.1 or WP_084420405.1 or WP_084421445.1

42. GTP amine hydrolysis (spontaneous)
   GTP + H+ + H2O → Ammonium + XTP  (cytosol)
   Genes: none (spontaneous)

43. Nucleoside triphosphate pyrophosphorylase (xtp), EC 3.6.1.66
   H2O + XTP → H+ + Diphosphate + Xanthosine 5'-phosphate  (cytosol)
   Genes: WP_084420026.1

44. 5'-nucleotidase (XMP), EC 3.1.3.5
   H2O + Xanthosine 5'-phosphate → Phosphate + Xanthosine  (cytosol)
   Genes: WP_084421888.1

45. Xanthosine hydrolase, EC 3.2.2.1
   H2O + Xanthosine → D-Ribose + Xanthine  (cytosol)
   Genes: WP_084419847.1

46. Linear diguanylate phosphodiesterase
   H2O + 5-Phosphoguanylyl(3->5)guanosine → 2 GMP + H+  (cytosol)

47. Nucleoside-diphosphate kinase (ATP:GDP), EC 2.7.4.6
   ATP + GDP ⇌ ADP + GTP  (cytosol)
   Genes: WP_084418373.1 or WP_084418576.1

48. Nucleoside-diphosphate kinase (ATP:UDP), EC 2.7.4.6
   ATP + UDP ⇌ ADP + UTP  (cytosol)
   Genes: WP_084418373.1 or WP_084418576.1

49. Nucleoside triphosphate pyrophosphorylase (utp), EC 3.6.1.8
   H2O + UTP → H+ + Diphosphate + UMP  (cytosol)
   Genes: WP_084419133.1

50. 5'-nucleotidase (UMP), EC 3.1.3.5
   H2O + UMP → Phosphate + Uridine  (cytosol)
   Genes: WP_084421888.1

51. Uridine kinase  ATPUridine, EC 2.7.1.48
   ATP + Uridine → ADP + H+ + UMP  (cytosol)
   Genes: WP_084421004.1

52. UMP kinase, EC 2.7.4.4
   ATP + UMP ⇌ ADP + UDP  (cytosol)
   Genes: WP_084418826.1 or WP_084420986.1

53. Uridine kinase (GTP:Uridine), EC 2.7.1.48
   GTP + Uridine → GDP + H+ + UMP  (cytosol)
   Genes: WP_084421004.1

54. Nicotinate-nucleotide adenylyltransferase, EC 2.7.7.18
   ATP + H+ + Nicotinate D-ribonucleotide ⇌ Deamino-NAD+ + Diphosphate  (cytosol)
   Genes: WP_084418340.1

55. 5'-nucleotidase (CMP), EC 3.1.3.91
   CMP + H2O → Cytidine + Phosphate  (cytosol)
   Genes: WP_084421888.1

56. Cytidine deaminase, EC 3.5.4.5
   Cytidine + H+ + H2O → Ammonium + Uridine  (cytosol)
   Genes: WP_084418352.1

57. ATP:cytidine 5'-phosphotransferase, EC 2.7.1.48
   ATP + Cytidine → ADP + CMP + H+  (cytosol)
   Genes: WP_084421004.1

58. Cytidine kinase (GTP), EC 2.7.1.48
   Cytidine + GTP → CMP + GDP + H+  (cytosol)
   Genes: WP_084421004.1

59. 5'-nucleotidase (AMP), EC 3.1.3.5
   AMP + H2O → Adenosine + Phosphate  (cytosol)
   Genes: WP_084421888.1

60. Adenosine deaminase, EC 3.5.4.4
   Adenosine + H+ + H2O → Inosine + Ammonium  (cytosol)
   Genes: WP_084420180.1

61. Adenosine kinase, EC 2.7.1.74
   Adenosine + ATP → ADP + AMP + H+  (cytosol)
   Genes: WP_084418373.1 or WP_084420752.1

62. Nucleoside triphosphate pyrophosphorylase (gtp), EC 3.6.1.8
   GTP + H2O → GMP + H+ + Diphosphate  (cytosol)
   Genes: WP_084419133.1 or WP_084420504.1 or WP_084420671.1

63. Nucleoside triphosphate pyrophosphorylase (atp), EC 3.6.1.8
   ATP + H2O → AMP + H+ + Diphosphate  (cytosol)
   Genes: WP_084419133.1

64. Ribonucleoside-diphosphate reductase (ADP), EC 1.17.4.1
   ADP + Reduced thioredoxin → DADP + H2O + Oxidized thioredoxin  (cytosol)
   Genes: WP_084420834.1

65. Deoxyadenylate kinase, EC 2.7.4.3
   ATP + DAMP ⇌ ADP + DADP  (cytosol)
   Genes: WP_084418373.1

66. Nucleoside-diphosphate kinase (ATP:dADP), EC 2.7.4.6
   ATP + DADP ⇌ ADP + DATP  (cytosol)
   Genes: WP_084418373.1 or WP_084418576.1

67. DATP amine hydrolysis (spontaneous)
   DATP + H+ + H2O → DITP + Ammonium  (cytosol)
   Genes: none (spontaneous)

68. Nucleoside triphosphate pyrophosphorylase (ditp), EC 3.6.1.66
   DITP + H2O → DIMP + H+ + Diphosphate  (cytosol)
   Genes: WP_084420026.1

69. 5'-nucleotidase (dIMP)
   DIMP + H2O → Deoxyinosine + Phosphate  (cytosol)
   Genes: WP_084421888.1

70. Nucleoside triphosphate pyrophosphorylase (datp), EC 3.6.1.19
   DATP + H2O → DAMP + H+ + Diphosphate  (cytosol)
   Genes: WP_084419133.1

71. 5'-nucleotidase (dAMP), EC 3.1.3.89
   DAMP + H2O → Deoxyadenosine + Phosphate  (cytosol)
   Genes: WP_084421888.1

72. Deoxyadenosine deaminase, EC 3.5.4.4
   Deoxyadenosine + H+ + H2O → Deoxyinosine + Ammonium  (cytosol)
   Genes: WP_084420180.1

73. Ribonucleoside-diphosphate reductase (GDP), EC 1.17.4.1
   GDP + Reduced thioredoxin → DGDP + H2O + Oxidized thioredoxin  (cytosol)
   Genes: WP_084420834.1

74. Deoxyguanylate kinase (dGMP:ATP), EC 2.7.4.8
   ATP + DGMP ⇌ ADP + DGDP  (cytosol)
   Genes: WP_084418538.1

75. Nucleoside-diphosphate kinase (ATP:dGDP), EC 2.7.4.6
   ATP + DGDP ⇌ ADP + DGTP  (cytosol)
   Genes: WP_084418373.1 or WP_084418576.1

76. Nucleoside triphosphate pyrophosphorylase (dgtp), EC 3.6.1.19
   DGTP + H2O → DGMP + H+ + Diphosphate  (cytosol)
   Genes: WP_084419133.1 or WP_084420504.1 or WP_084420671.1

77. 5'-nucleotidase (dGMP), EC 3.1.3.89
   DGMP + H2O → Deoxyguanosine + Phosphate  (cytosol)
   Genes: WP_084421888.1

78. Nucleoside triphosphate tripolyhydrolase, EC 3.1.5.1
   DGTP + H2O → Deoxyguanosine + Inorganic triphosphate  (cytosol)
   Genes: WP_084421884.1

79. Ribonucleoside-diphosphate reductase (UDP), EC 1.17.4.1
   Reduced thioredoxin + UDP → DUDP + H2O + Oxidized thioredoxin  (cytosol)
   Genes: WP_084420834.1

Subsystem: Nucleotide Salvage Pathway